Organism: Polaromonas vacuolata. Proteins placed by automatic annotation (unreviewed entries).

Sub-pathway: L-glutamate 5-semialdehyde from L-glutamate
Step 1 of 2: glutamate 5-kinase (EC 2.7.2.11). Genes: proB (HC248_00520, A0A6H2H5T6)
  L-glutamate + ATP = L-glutamyl 5-phosphate + ADP [RHEA:14877]
Step 2 of 2: glutamate-5-semialdehyde dehydrogenase (EC 1.2.1.41). Genes: proA_1 (HC248_00248, A0A6H2H564)
  L-glutamate 5-semialdehyde + phosphate + NADP(+) = L-glutamyl 5-phosphate + NADPH + H(+) [RHEA:19541]

Sub-pathway: L-proline from L-glutamate 5-semialdehyde
Step 1 of 1: pyrroline-5-carboxylate reductase (EC 1.5.1.2). Genes: proC (HC248_03203, A0A6H2HDA6)
  L-proline + NADP(+) = (S)-1-pyrroline-5-carboxylate + NADPH + 2 H(+) [RHEA:14109]
  L-proline + NAD(+) = (S)-1-pyrroline-5-carboxylate + NADH + 2 H(+) [RHEA:14105]

Pathway: L-proline biosynthesis (amino-acid biosynthesis) in Polaromonas vacuolata.
